MapMan bin: RNA processing > pre-mRNA splicing > U2-type-intron-specific major spliceosome > U4/U6 U5 small nuclear ribonucleoprotein particle (snRNP) > protein factor (SNU23)
Species: Triticum turgidum
Database: MapMan bin assignment (PLAZA 5.0)
Identifier: 16.2.1.5.2
Parent bin: RNA processing > pre-mRNA splicing > U2-type-intron-specific major spliceosome > U4/U6 U5 small nuclear ribonucleoprotein particle (snRNP)

Genes assigned to this bin (2):
- TRITD2Av1G268150
- TRITD2Bv1G231870
